# Pentose phosphate pathway - Solibacillus sp. R5-41
KEGG pathway sob00030
Organism: Solibacillus sp. R5-41 (Prokaryotes > Bacteria > Bacilli > Solibacillus)
The steps and any description are KEGG's general ones. This genome's genes are matched to them by orthology.
Class: Metabolism > Carbohydrate metabolism

The pentose phosphate pathway is a process of glucose turnover that produces NADPH as reducing equivalents and pentoses as essential parts of nucleotides. There are two different phases in the pathway. One is irreversible oxidative phase in which glucose-6P is converted to ribulose-5P by oxidative decarboxylation, and NADPH is generated. The other is reversible non-oxidative phase in which phosphorylated sugars are interconverted to generate xylulose-5P, ribulose-5P, and ribose-5P. Phosphoribosyl pyrophosphate (PRPP) formed from ribose-5P is an activated compound used in the biosynthesis of histidine and purine/pyrimidine nucleotides. This pathway map also shows the Entner-Doudoroff pathway where 6-P-gluconate is dehydrated and then cleaved into pyruvate and glyceraldehyde-3P.

Pentose phosphate pathway, non-oxidative phase, fructose-6P => ribose-5P (module M00007, complete in this genome):
(1) D-Fructose 6-phosphate + D-Glyceraldehyde 3-phosphate <=> D-Erythrose 4-phosphate + D-Xylulose 5-phosphate (R01067, EC 2.2.1.1). Catalysed by transketolase: tkt (CSE16_14480).
(2) D-Erythrose 4-phosphate + D-Fructose 6-phosphate <=> Sedoheptulose 7-phosphate + D-Glyceraldehyde 3-phosphate. Sedoheptulose 7-phosphate + D-Glyceraldehyde 3-phosphate <=> D-Erythrose 4-phosphate + D-Fructose 6-phosphate (R08575, EC 2.2.1.2). Catalysed by transaldolase: fsa (CSE16_02350).
(3) Sedoheptulose 7-phosphate + D-Glyceraldehyde 3-phosphate <=> D-Ribose 5-phosphate + D-Xylulose 5-phosphate (R01641, EC 2.2.1.1). Catalysed by transketolase: tkt.
(4) D-Xylulose 5-phosphate <=> D-Ribulose 5-phosphate. D-Ribulose 5-phosphate <=> D-Xylulose 5-phosphate (R01529, EC 5.1.3.1). Catalysed by ribulose-phosphate 3-epimerase: CSE16_04200.
(5) D-Ribulose 5-phosphate <=> D-Ribose 5-phosphate. D-Ribose 5-phosphate <=> D-Ribulose 5-phosphate (R01056, EC 5.3.1.6). Catalysed by ribose 5-phosphate isomerase B: rpiB (CSE16_02415).

Pentose phosphate pathway (Pentose phosphate cycle) (module M00004, partly present):
(1) beta-D-Glucose 6-phosphate => D-Glucono-1,5-lactone 6-phosphate. Reaction R02736 or R10907. No gene is listed for this step.
(2) D-Glucono-1,5-lactone 6-phosphate => 6-Phospho-D-gluconate. Reaction R02035. No gene is listed for this step.
(3) 6-Phospho-D-gluconate => D-Ribulose 5-phosphate. Reaction R01528 or R10221. No gene is listed for this step.
(4) D-Ribulose 5-phosphate <=> D-Xylulose 5-phosphate. Reaction R01529 (CSE16_04200), as in step 4 of module M00007.
(5) From the product of step 3: D-Ribulose 5-phosphate <=> D-Ribose 5-phosphate. Reaction R01056 (rpiB), as in step 5 of module M00007.
(6) D-Ribose 5-phosphate + D-Xylulose 5-phosphate <=> Sedoheptulose 7-phosphate + D-Glyceraldehyde 3-phosphate. Reaction R01641 (tkt), as in step 3 of module M00007.
(7) Sedoheptulose 7-phosphate + D-Glyceraldehyde 3-phosphate <=> D-Erythrose 4-phosphate + D-Fructose 6-phosphate. Reaction R08575 (fsa), as in step 2 of module M00007.
(8) D-Erythrose 4-phosphate + D-Xylulose 5-phosphate <=> D-Fructose 6-phosphate + D-Glyceraldehyde 3-phosphate. Reaction R01067 (tkt), as in step 1 of module M00007.
(9) D-Fructose 6-phosphate <=> alpha-D-Glucose 6-phosphate. alpha-D-Glucose 6-phosphate <=> D-Fructose 6-phosphate (R13199, EC 5.3.1.9). Catalysed by glucose-6-phosphate isomerase: CSE16_04830.
(10) alpha-D-Glucose 6-phosphate <=> beta-D-Glucose 6-phosphate (R02739, EC 5.3.1.9). Catalysed by glucose-6-phosphate isomerase: CSE16_04830.

Formaldehyde assimilation, ribulose monophosphate pathway (module M00345, partly present):
(1) D-Ribulose 5-phosphate + Formaldehyde <=> D-arabino-Hex-3-ulose 6-phosphate. Reaction R05338. No gene is listed for this step.
(2) D-arabino-Hex-3-ulose 6-phosphate <=> D-Fructose 6-phosphate. Reaction R05339. No gene is listed for this step.
(3) D-Fructose 6-phosphate => D-Fructose 1,6-bisphosphate. ATP + D-Fructose 6-phosphate <=> ADP + D-Fructose 1,6-bisphosphate (R00756, EC 2.7.1.11). Catalysed by 6-phosphofructokinase 1: pfkA (CSE16_15960).
(4) D-Fructose 1,6-bisphosphate <=> D-Glyceraldehyde 3-phosphate. D-Fructose 1,6-bisphosphate <=> Glycerone phosphate + D-Glyceraldehyde 3-phosphate (R01068, EC 4.1.2.13). Catalysed by fructose-bisphosphate aldolase, class II: fba (CSE16_02345).

Further reactions:
2-Dehydro-3-deoxy-6-phospho-D-gluconate <=> D-Glyceraldehyde 3-phosphate + Pyruvate (R05605, EC 4.1.2.14). Catalysed by 2-dehydro-3-deoxyphosphogluconate aldolase / (4S)-4-hydroxy-2-oxoglutarate aldolase: CSE16_10325.
D-Ribose 5-phosphate <=> 5-Phospho-alpha-D-ribose 1-diphosphate. ATP + D-Ribose 5-phosphate <=> AMP + 5-Phospho-alpha-D-ribose 1-diphosphate (R01049, EC 2.7.6.1). Catalysed by ribose-phosphate pyrophosphokinase: CSE16_00295.
2-Dehydro-3-deoxy-D-gluconate => 2-Dehydro-3-deoxy-6-phospho-D-gluconate. ATP + 2-Dehydro-3-deoxy-D-gluconate <=> ADP + 2-Dehydro-3-deoxy-6-phospho-D-gluconate (R01541, EC 2.7.1.45). Catalysed by 2-dehydro-3-deoxygluconokinase: CSE16_10330.
D-Fructose 1,6-bisphosphate => D-Fructose 6-phosphate. D-Fructose 1,6-bisphosphate + H2O <=> D-Fructose 6-phosphate + Orthophosphate (R00762, EC 3.1.3.11). Catalysed by fructose-1,6-bisphosphatase II: glpX (CSE16_02360).
alpha-D-Glucose 6-phosphate <=> beta-D-Fructose 6-phosphate (R02740, EC 5.3.1.9). Catalysed by glucose-6-phosphate isomerase: CSE16_04830.
D-Ribose <=> D-Ribose 5-phosphate. ATP + D-Ribose <=> ADP + D-Ribose 5-phosphate (R01051, EC 2.7.1.15). Catalysed by ribokinase: rbsK (CSE16_15890).
alpha-D-Ribose 1-phosphate <=> D-Ribose 5-phosphate (R01057, EC 5.4.2.2, 5.4.2.7). Catalysed by phosphoglucomutase: CSE16_02805; phosphopentomutase: deoB (CSE16_05650).
2-Deoxy-D-ribose 1-phosphate <=> 2-Deoxy-D-ribose 5-phosphate (R02749, EC 5.4.2.7). Catalysed by phosphopentomutase: deoB.
2-Deoxy-D-ribose 5-phosphate <=> D-Glyceraldehyde 3-phosphate. 2-Deoxy-D-ribose 5-phosphate <=> D-Glyceraldehyde 3-phosphate + Acetaldehyde (R01066, EC 4.1.2.4). Catalysed by deoxyribose-phosphate aldolase: CSE16_05025.
Deoxyribose <=> 2-Deoxy-D-ribose 5-phosphate. 2-Deoxy-D-ribose 5-phosphate + ADP <=> Deoxyribose + ATP (R02750, EC 2.7.1.15). Catalysed by ribokinase: rbsK.

Modules complete in this genome:
PRPP biosynthesis, ribose-5P => PRPP (M00005)
Pentose phosphate pathway, non-oxidative phase, fructose-6P => ribose-5P (M00007)
